3-deoxy-D-manno-octulosonate biosynthesis in Pseudoalteromonas ruthenica

Class: Carbohydrate biosynthesis. Proteins placed by automatic annotation (unreviewed entries).

Sub-pathway: 3-deoxy-D-manno-octulosonate from D-ribulose 5-phosphate
Step 2 of 3: 3-deoxy-8-phosphooctulonate synthase (EC 2.5.1.55). Genes: kdsA (TW72_14180, A0A0F4PRA3)
  D-arabinose 5-phosphate + phosphoenolpyruvate + H2O = 3-deoxy-alpha-D-manno-2-octulosonate-8-phosphate + phosphate [RHEA:14053]
